Phosphatidylinositol signaling pathway in Rhodinocichla rosea

Class: Signal transduction. Proteins placed by automatic annotation (unreviewed entries).

Member. Genes: Inpp4b_1 (RHOROS_R15202, A0A7K8RVN8)
  1D-myo-inositol 3,4-bisphosphate + H2O = 1D-myo-inositol 3-phosphate + phosphate [RHEA:43388]
Member. Genes: Inpp4a (RHOROS_R09397, A0A7K8RH03)
  1D-myo-inositol 1,3,4-trisphosphate + H2O = 1D-myo-inositol 1,3-bisphosphate + phosphate [RHEA:43392]
  1D-myo-inositol 3,4-bisphosphate + H2O = 1D-myo-inositol 3-phosphate + phosphate [RHEA:43388]
